L-proline biosynthesis in Pontibacter akesuensis

Class: Amino-acid biosynthesis. Proteins placed by automatic annotation (unreviewed entries).

Sub-pathway: L-proline from L-glutamate 5-semialdehyde
Step 1 of 1: pyrroline-5-carboxylate reductase (EC 1.5.1.2). Genes: proC (SAMN04487941_0370, A0A1I7FPG3)
  L-proline + NAD(+) = (S)-1-pyrroline-5-carboxylate + NADH + 2 H(+) [RHEA:14105]
  L-proline + NADP(+) = (S)-1-pyrroline-5-carboxylate + NADPH + 2 H(+) [RHEA:14109]

Not placed at a step:
Other members. Genes: SAMN04487941_2056 (A0A1I7IAQ7)
